Pentose and glucuronate interconversions - Halopseudomonas pelagia
KEGG pathway hpeg00040
Organism: Halopseudomonas pelagia (Prokaryotes > Bacteria > other Gammaproteobacteria > Halopseudomonas)
Derived from the reference map by orthology, which does not show that the pathway is active here.
Class: Metabolism > Carbohydrate metabolism

## Reactions
UDP-glucose <=> UDP-glucuronate. UDP-glucose + H2O + 2 NAD+ <=> UDP-glucuronate + 2 NADH + 2 H+ (R00286, EC 1.1.1.22). Catalysed by UDPglucose 6-dehydrogenase: EAO82_15705, EAO82_15800, EAO82_00290, EAO82_04245.
D-Glucose 1-phosphate => UDP-glucose. UTP + D-Glucose 1-phosphate <=> Diphosphate + UDP-glucose (R00289, EC 2.7.7.9). Catalysed by UTP--glucose-1-phosphate uridylyltransferase: galU (EAO82_15805).
D-Ribulose 5-phosphate <=> D-Xylulose 5-phosphate (R01529, EC 5.1.3.1). Catalysed by ribulose-phosphate 3-epimerase: EAO82_19555.
